Progressive trimming of alpha-1,2-linked mannose residues from Man9/8/7GlcNAc2 to produce Man5GlcNAc2

Organism: Xenopus tropicalis
Source: Reactome R-XTR-964827; GO: Golgi apparatus N-glycan mannose trimming (GO:1904381)

Inferred computationally, by protein orthology, from the curated human pathway; names of forms and residue numbers follow that pathway's proteins.

References, PMID: 10915796

Parent pathway: N-glycan trimming and elongation in the cis-Golgi

Steps (the source gives no order):

(1) Progressive trimming of alpha-1,2-linked mannose residues from Man7GlcNAc2 to produce Man5GlcNAc2
Reaction: (GlcNAc)2 (Man)7bc -> 2 Man + (GlcNAc)2 (Man)5 (Asn)1
Takes place in: Golgi lumen
Catalysed by: MAN1A1/A2/C1 [Golgi membrane], mannosyl-oligosaccharide 1,2-alpha-mannosidase activity (EC 3.2.1.113)
Where:
  (GlcNAc)2 (Man)7bc = N(4)-{alpha-D-Man-(1->2)-alpha-D-Man-(1->3)-[alpha-D-Man-(1->3)-[alpha-D-Man-(1->2)-alpha-D-Man-(1->6)]-alpha-D-Man-(1->6)]-beta-D-Man-(1->4)-beta-D-GlcNAc-(1->4)-beta-D-GlcNAc}-Asn residue
  Man = D-mannopyranose
  (GlcNAc)2 (Man)5 (Asn)1 = N-{alpha-Man-(1->3)-[alpha-Man-(1->3)-[alpha-Man-(1->6)]-alpha-Man-(1->6)]-beta-Man-(1->4)-beta-GlcNAc-(1->4)-beta-GlcNac}-L-Asn residue
  MAN1A1/A2/C1 = any of MAN1A1, MAN1A2, MAN1C1
References, PMID: 10915796
Leads on, in another pathway, to: Addition of GlcNAc to the glycan on the A arm (in N-glycan trimming and elongation in the cis-Golgi)

(2) Progressive trimming of alpha-1,2-linked mannose residues from Man8GlcNAc2 to produce Man5GlcNAc2
Reaction: (GlcNAc)2 (Man)8 glycans -> 3 Man + (GlcNAc)2 (Man)5 (Asn)1
Takes place in: Golgi lumen
Catalysed by: MAN1A1/A2/C1 [Golgi membrane], mannosyl-oligosaccharide 1,2-alpha-mannosidase activity (EC 3.2.1.113)
Where:
  (GlcNAc)2 (Man)8 glycans = any of (GlcNAc)2 (Man)8b, (GlcNAc)2 (Man)8a, (GlcNAc)2 (Man)8c
  (GlcNAc)2 (Man)8b = N(4)-{alpha-D-Manp-(1->2)-alpha-D-Manp-(1->2)-alpha-D-Manp-(1->3)-[alpha-D-Manp-(1->3)-[alpha-D-Manp-(1->2)-alpha-D-Manp-(1->6)]-alpha-D-Manp-(1->6)]-beta-D-Manp-(1->4)-beta-D-GlcpNAc-(1->4)-beta-D-GlcpNAc}-Asn residue
  (GlcNAc)2 (Man)8a = N(4)-{alpha-D-Man-(1->2)-alpha-D-Man-(1->3)-[alpha-D-Man-(1->2)-alpha-D-Man-(1->3)-[alpha-D-Man-(1->2)-alpha-D-Man-(1->6)]-alpha-D-Man-(1->6)]-beta-D-Man-(1->4)-beta-D-GlcNAc-(1->4)-beta-D-GlcNAc}-Asn residue
  (GlcNAc)2 (Man)8c = N(4)-{alpha-D-Man-(1->2)-alpha-D-Man-(1->2)-alpha-D-Man-(1->3)-[alpha-D-Man-(1->6)-[alpha-D-Man-(1->2)-alpha-D-Man-(1->3)]-alpha-D-Man-(1->6)]-beta-D-Man-(1->4)-beta-D-GlcNAc-(1->4)-beta-D-GlcNAc}-Asn residue
References, PMID: 10915796
Leads on, in another pathway, to: Addition of GlcNAc to the glycan on the A arm (in N-glycan trimming and elongation in the cis-Golgi)

(3) Progressive trimming of alpha-1,2-linked mannose residues from Man9GlcNAc2 to produce Man5GlcNAc2
Reaction: (GlcNAc)2 (Man)9 -> 4 Man + (GlcNAc)2 (Man)5 (Asn)1
Takes place in: Golgi lumen
Catalysed by: MAN1A1/A2/C1 [Golgi membrane], mannosyl-oligosaccharide 1,2-alpha-mannosidase activity (EC 3.2.1.113)
Where:
  (GlcNAc)2 (Man)9 = N-{alpha-Man-(1->3)-[alpha-Man-(1->2)-alpha-Man-(1->6)]-alpha-Man-(1->6)-[alpha-Man-(1->6)-[alpha-Man-(1->2)-alpha-Man-(1->2)]-alpha-Man-(1->3)]-beta-Man-(1->4)-beta-GlcnAc-(1->4)-beta-GlcNAc}-L-Asn residue
References, PMID: 10915796
Leads on, in another pathway, to: Addition of GlcNAc to the glycan on the A arm (in N-glycan trimming and elongation in the cis-Golgi)

Genes (3): man1a1, man1a2, man1c1